Biotin biosynthesis in Candidatus Nitrosomarinus catalina SPOT01

Genome GCF_002156965.1 (Nitrososphaerota); 6 of 8 orthologous groups present.

- UbiE, Ubiquinone/menaquinone biosynthesis C-methylase UbiE/MenG (COG2226): NMSP_RS00595 (WP_086906983.1, 346 aa), NMSP_RS00675 (WP_086906999.1, 299 aa), NMSP_RS01860 (WP_086907195.1, 230 aa), NMSP_RS02985 (WP_225971321.1, 279 aa), NMSP_RS05025 (WP_086907743.1, 209 aa), NMSP_RS07300 (WP_086908131.1, 185 aa), NMSP_RS07870 (WP_086908222.1, 281 aa)
- BioF, 7-keto-8-aminopelargonate synthetase (COG0156; EC 2.3.1.47): NMSP_RS03750 (WP_086907517.1, 374 aa)
- BioA, Adenosylmethionine-8-amino-7-oxononanoate aminotransferase (COG0161; EC 2.6.1.62): NMSP_RS03760 (WP_086907519.1, 438 aa)
- BioD, Dethiobiotin synthetase (COG0132; EC 6.3.3.3): NMSP_RS03775 (WP_086907522.1, 227 aa)
- BioB, Biotin synthase (COG0502; EC 2.8.1.6): NMSP_RS03755 (WP_086907518.1, 325 aa)
- BirA2, Biotin-protein ligase (COG0340; EC 6.3.4.15): NMSP_RS03025 (WP_086907385.1, 335 aa)
Not found in this genome: CypX (COG2124), BioW (COG1424)
